# Vitamin B6 metabolism - Ruminiclostridium herbifermentans
KEGG pathway rher00750
Organism: Ruminiclostridium herbifermentans (Prokaryotes > Bacteria > Clostridia > Ruminiclostridium)
The steps and any description are KEGG's general ones. This genome's genes are matched to them by orthology.
Class: Metabolism > Metabolism of cofactors and vitamins

Reactions
- D-Ribose 5-phosphate + D-Glyceraldehyde 3-phosphate + L-Glutamine => Pyridoxal phosphate. D-Ribose 5-phosphate + D-Glyceraldehyde 3-phosphate + L-Glutamine <=> Pyridoxal phosphate + L-Glutamate + 3 H2O + Orthophosphate (R10089, EC 4.3.3.6). Catalysed by pyridoxal 5'-phosphate synthase pdxS subunit: pdxS (EHE19_008985); pyridoxal 5'-phosphate synthase pdxT subunit: pdxT (EHE19_008980).
- O-Phospho-4-hydroxy-L-threonine => 4-Hydroxy-L-threonine. O-Phospho-4-hydroxy-L-threonine + H2O <=> 4-Hydroxy-L-threonine + Orthophosphate (R05086, EC 4.2.3.1). Catalysed by threonine synthase: EHE19_007450.

Modules complete in this genome
- Pyridoxal phosphate biosynthesis, R5P + glyceraldehyde-3P + glutamine => pyridoxal-P (M00916)
